Organism: Ostreococcus lucimarinus. PlantSEED functional roles with their genes and reactions; genes were assigned by protein similarity to curated Arabidopsis enzymes.

Diacylglycerol cholinephosphotransferase (EC 2.7.8.2)
  genes: 8198, 93031
  CDPcholine + 1,2-Diacyl-sn-glycerol <=> CMP + H+ + Lecithin

PlantSEED subsystem: PUFA enrichment in oilseed.
Class: Lipids
MetaCyc pathways covered: diacylglycerol biosynthesis (PUFA enrichment in oilseed)